Molybdopterin biosynthesis in Catenovulum maritimum

Class: Cofactor biosynthesis. Proteins placed by automatic annotation (unreviewed entries).

Member: molybdopterin synthase (EC 2.8.1.12). Genes: XM47_05185 (A0A0J8GTS6)
  2 [molybdopterin-synthase sulfur-carrier protein]-C-terminal-Gly-aminoethanethioate + cyclic pyranopterin phosphate + H2O = molybdopterin + 2 [molybdopterin-synthase sulfur-carrier protein]-C-terminal Gly-Gly + 2 H(+) [RHEA:26333]
Member: molybdopterin molybdotransferase (EC 2.10.1.1). Genes: XM47_08195 (A0A0J8GWJ1)
  adenylyl-molybdopterin + molybdate = Mo-molybdopterin + AMP + H(+) [RHEA:35047]
Member: GTP 3',8-cyclase (EC 4.1.99.22). Genes: moaA (XM47_04965, A0A0J8GY20)
  GTP + AH2 + S-adenosyl-L-methionine = (8S)-3',8-cyclo-7,8-dihydroguanosine 5'-triphosphate + 5'-deoxyadenosine + L-methionine + A + H(+) [RHEA:49576]
Member: cyclic pyranopterin monophosphate synthase (EC 4.6.1.17). Genes: moaC (XM47_04980, A0A0J8JNE3)
  (8S)-3',8-cyclo-7,8-dihydroguanosine 5'-triphosphate = cyclic pyranopterin phosphate + diphosphate [RHEA:49580]
Other members. Genes: XM47_04975 (A0A0J8GTP0), XM47_04985 (A0A0J8GTR7)
